Acarbose and validamycin biosynthesis - Gordonia polyisoprenivorans
KEGG pathway gpo00525
Organism: Gordonia polyisoprenivorans (Prokaryotes > Bacteria > Actinomycetota > Gordonia)
Derived from the reference map by orthology, which does not show that the pathway is active here.
Class: Metabolism > Biosynthesis of other secondary metabolites

Reactions
D-Glucose 1-phosphate => dTDP-glucose. dTTP + D-Glucose 1-phosphate <=> Diphosphate + dTDP-glucose (R02328, EC 2.7.7.24). Catalysed by glucose-1-phosphate thymidylyltransferase: rmlA1 (GPOL_c07900), rmlA2 (GPOL_c11110).
dTDP-glucose => dTDP-4-oxo-6-deoxy-D-glucose. dTDP-glucose <=> dTDP-4-oxo-6-deoxy-D-glucose + H2O (R06513, EC 4.2.1.46). Catalysed by dTDP-glucose 4,6-dehydratase: rmlB1 (GPOL_c07890), rmlB2 (GPOL_c11070).

Compounds on the reference map, across all species
D-Glucose 1-phosphate; dTDP-glucose; dTDP-4-amino-4,6-dideoxy-D-glucose; Acarbose; dTDP-4-oxo-6-deoxy-D-glucose; Validamycin A; 2-epi-5-epi-Valiolone; 2-epi-5-epi-Valiolone 7-phosphate; 5-epi-Valiolone 7-phosphate; 5-epi-Valiolone; 2-Keto-5-epi-valiolone; Valienone; Valienone 7-phosphate; Salbostatin; Cetoniacytone A; Validoxylamine A; alpha-D-Sedoheptulopyranose 7-phosphate; Acarbose 7IV-phosphate; 5-epi-Valiolol 7-phosphate; 1-epi-Valienol 7-phosphate; 1,7-Diphospho-1-epi-valienol; NDP-1-epi-valienol 7-phosphate; dTDP-acarviose-7-phosphate; 1-epi-Valienol 1-phosphate; NDP-1-epi-valienol; Salbostatin 6'-phosphate; Validamine 7-phosphate; Validone 7-phosphate; Validoxylamine A 7'-phosphate; 2-Amino-5-epi-valiolone; 2-Aminovalienone; Cetoniacytone B; Validamycin B; Valienol 1-phosphate; GDP-valienol; Valienol 7-phosphate

Related pathways
Pentose phosphate pathway; Amino sugar and nucleotide sugar metabolism
